MapMan bin: Phytohormone action > strigolactone > biosynthesis
Species: Lotus japonicus
Database: MapMan bin assignment (PLAZA 5.0)
Identifier: 11.9.1
Parent bin: Phytohormone action > strigolactone
Child terms with annotated genes: Phytohormone action > strigolactone > biosynthesis > carotenoid isomerase (DWARF27) (1); Phytohormone action > strigolactone > biosynthesis > carotenoid cleavage dioxygenase (CCD7) (1); Phytohormone action > strigolactone > biosynthesis > carotenoid cleavage dioxygenase (CCD8) (1); Phytohormone action > strigolactone > biosynthesis > monooxygenase (MAX1) (2); Phytohormone action > strigolactone > biosynthesis > oxidoreductase (LBO) (1)

Phytohormone action > strigolactone > biosynthesis > carotenoid isomerase (DWARF27) (1):
- Lj1g0012318

Phytohormone action > strigolactone > biosynthesis > carotenoid cleavage dioxygenase (CCD7) (1):
- Lj1g0018675

Phytohormone action > strigolactone > biosynthesis > carotenoid cleavage dioxygenase (CCD8) (1):
Lj1g0019414

Phytohormone action > strigolactone > biosynthesis > monooxygenase (MAX1) (2):
- Lj5g0006518
- Lj1g0022483

Phytohormone action > strigolactone > biosynthesis > oxidoreductase (LBO) (1):
Lj6g0022961
